Phospholipid metabolism in Acidithiobacillus ferrooxidans

Class: Lipid metabolism. Proteins placed by automatic annotation (unreviewed entries).

Member: acyl phosphate:glycerol-3-phosphate acyltransferase (EC 2.3.1.275). Genes: plsY (A4H96_12535, A0A179B993), plsY (DN052_13355, A0A2W1K1G4)
  an acyl phosphate + sn-glycerol 3-phosphate = a 1-acyl-sn-glycero-3-phosphate + phosphate [RHEA:34075]
Member: phosphate acyltransferase (EC 2.3.1.274). Genes: plsX (A4H96_14625, A0A179B7V3), plsX (DN052_16235, A0A2W1JZQ8)
  a fatty acyl-[ACP] + phosphate = an acyl phosphate + holo-[ACP] [RHEA:42292]
